Coenzyme metabolism > iron-sulfur cluster assembly machinery > cytosolic CIA system > assembly phase > scaffold protein (NBP35)
Oryza sativa Japonica Group, MapMan bin assignment (MapMan store resource 541)

Identifier: 7.11.3.1.2
Parent bin: Coenzyme metabolism > iron-sulfur cluster assembly machinery > cytosolic CIA system > assembly phase

Genes assigned to this bin (2):
- LOC4336210 (cytosolic Fe-S cluster assembly factor NBP35)
- LOC4329891 (cytosolic Fe-S cluster assembly factor NBP35)
